Organism: Petunia axillaris
Source: MapMan bin assignment (PLAZA 5.0)

Genes assigned to this bin (11):
Peaxi162Scf00436g00024, Peaxi162Scf00436g00515, Peaxi162Scf00002g00516, Peaxi162Scf00436g00612, Peaxi162Scf00972g00019, Peaxi162Scf00436g00613, Peaxi162Scf00436g00514, Peaxi162Scf00064g01633, Peaxi162Scf00972g00037, Peaxi162Scf00436g00311, Peaxi162Scf00436g00516

MapMan bin: Protein homeostasis > proteolysis > cysteine-type peptidase activities > C13-class asparaginyl endopeptidase (Legumain)
Identifier: 19.4.1.3
Parent bin: Protein homeostasis > proteolysis > cysteine-type peptidase activities
